Organism: Spirodela polyrhiza
Source: MapMan bin assignment (MapMan store resource 545)

Doa10 E3 ligase complex (4):
spipo2g0032800, spipo29g0001700, spipo0g0174500, spipo10g0047900

MapMan bin: Protein homeostasis > ubiquitin-proteasome system > N-degron pathways > Ac/N-degron pathway
Identifier: 19.2.1.1
Parent bin: Protein homeostasis > ubiquitin-proteasome system > N-degron pathways
Child terms with annotated genes: Protein homeostasis > ubiquitin-proteasome system > N-degron pathways > Ac/N-degron pathway > Doa10 E3 ubiquitin ligase complex (4)
